Organism: Lactuca sativa
Source: MapMan bin assignment (PLAZA 5.0)

Activities (50):
Lsat_1_v5_gn_0_34680, Lsat_1_v5_gn_0_4061, Lsat_1_v5_gn_0_44341, Lsat_1_v5_gn_1_124201, Lsat_1_v5_gn_1_1541, Lsat_1_v5_gn_1_23940, Lsat_1_v5_gn_1_84401, Lsat_1_v5_gn_2_127141, Lsat_1_v5_gn_2_3900, Lsat_1_v5_gn_2_74341, Lsat_1_v5_gn_2_83240, Lsat_1_v5_gn_3_115720, Lsat_1_v5_gn_3_117060, Lsat_1_v5_gn_3_20820, Lsat_1_v5_gn_3_25661, Lsat_1_v5_gn_3_43761, Lsat_1_v5_gn_3_70201, Lsat_1_v5_gn_3_88380, Lsat_1_v5_gn_4_104481, Lsat_1_v5_gn_4_128100, Lsat_1_v5_gn_4_130081, Lsat_1_v5_gn_4_163661, Lsat_1_v5_gn_4_165120, Lsat_1_v5_gn_4_23401, Lsat_1_v5_gn_4_44440,
Lsat_1_v5_gn_4_6361, Lsat_1_v5_gn_4_69021, Lsat_1_v5_gn_5_114560, Lsat_1_v5_gn_5_116621, Lsat_1_v5_gn_5_116960, Lsat_1_v5_gn_5_153960, Lsat_1_v5_gn_5_170921, Lsat_1_v5_gn_5_177641, Lsat_1_v5_gn_5_188201, Lsat_1_v5_gn_5_26940, Lsat_1_v5_gn_5_63320, Lsat_1_v5_gn_6_104761, Lsat_1_v5_gn_6_10800, Lsat_1_v5_gn_6_110760, Lsat_1_v5_gn_6_97701, Lsat_1_v5_gn_7_10081, Lsat_1_v5_gn_7_110901, Lsat_1_v5_gn_7_62121, Lsat_1_v5_gn_7_65761, Lsat_1_v5_gn_8_124560, Lsat_1_v5_gn_8_124580, Lsat_1_v5_gn_8_67801, Lsat_1_v5_gn_9_3660, Lsat_1_v5_gn_9_71340, Lsat_1_v5_gn_9_74400

Protein kinase complex (14):
Lsat_1_v5_gn_0_33100, Lsat_1_v5_gn_1_64981, Lsat_1_v5_gn_3_136981, Lsat_1_v5_gn_4_128021, Lsat_1_v5_gn_4_36360, Lsat_1_v5_gn_4_76420, Lsat_1_v5_gn_5_151740, Lsat_1_v5_gn_5_153660, Lsat_1_v5_gn_5_68981, Lsat_1_v5_gn_6_43541, Lsat_1_v5_gn_7_42060, Lsat_1_v5_gn_8_149701, Lsat_1_v5_gn_8_26000, Lsat_1_v5_gn_8_26701

Protein kinase inhibitor activities (24):
Lsat_1_v5_gn_0_39801, Lsat_1_v5_gn_2_118420, Lsat_1_v5_gn_2_45361, Lsat_1_v5_gn_2_84240, Lsat_1_v5_gn_2_91461, Lsat_1_v5_gn_3_91021, Lsat_1_v5_gn_4_183900, Lsat_1_v5_gn_4_4281, Lsat_1_v5_gn_5_112941, Lsat_1_v5_gn_5_153761, Lsat_1_v5_gn_5_169301, Lsat_1_v5_gn_5_179460, Lsat_1_v5_gn_6_41840, Lsat_1_v5_gn_6_48040, Lsat_1_v5_gn_6_60420, Lsat_1_v5_gn_7_87140, Lsat_1_v5_gn_7_87161, Lsat_1_v5_gn_8_15240, Lsat_1_v5_gn_8_22700, Lsat_1_v5_gn_8_75760, Lsat_1_v5_gn_8_90001, Lsat_1_v5_gn_9_23241, Lsat_1_v5_gn_9_31541, Lsat_1_v5_gn_9_70641

MapMan bin: Cell cycle organisation > cell cycle control > cyclin-dependent regulation
Identifier: 13.1.1
Parent bin: Cell cycle organisation > cell cycle control
Child terms with annotated genes: Cell cycle organisation > cell cycle control > cyclin-dependent regulation > cyclin activities (50); Cell cycle organisation > cell cycle control > cyclin-dependent regulation > cyclin-dependent protein kinase complex (14); Cell cycle organisation > cell cycle control > cyclin-dependent regulation > cyclin-dependent protein kinase inhibitor activities (24)
